Glycerophospholipid metabolism in Paraburkholderia acidisoli

Class: Membrane lipid metabolism. Proteins placed by automatic annotation (unreviewed entries).

Member: glycerol-3-phosphate dehydrogenase [NAD(P)(+)] (EC 1.1.1.94); glycerol-3-phosphate dehydrogenase (NAD(+)) (EC 1.1.1.8). Genes: gpsA (FAZ98_01205, A0A7Z2GER7)
  sn-glycerol 3-phosphate + NAD(+) = dihydroxyacetone phosphate + NADH + H(+) [RHEA:11092]
  sn-glycerol 3-phosphate + NADP(+) = dihydroxyacetone phosphate + NADPH + H(+) [RHEA:11096]
